Non-phosphorylated Entner-Doudoroff pathway in Malaciobacter mytili LMG 24559

Genome GCF_003346775.1 (Campylobacterota); 2 of 11 orthologous groups present.

- Gld, Glucose 1-dehydrogenase (COG2303; EC 1.1.5.9): AMYT_RS13285 (WP_114843005.1, 546 aa)
  a quinone + D-glucose = D-glucono-1,5-lactone + a quinol
- GarK, Glycerate 2-kinase (COG1929; EC 2.7.1.165): AMYT_RS11740 (WP_114842712.1, 383 aa)
  (R)-glycerate + ATP = (2R)-2-phosphoglycerate + ADP + H(+)
Not found in this genome: Gdh (COG1063), Gnl (COG3386), GntK (COG3265), GntF (COG1070), Gad (COG4948), CutA (COG1529), CutB (COG1319), CutC (COG2080), GckA (COG2379)
